Organism: Parasphingorhabdus halotolerans. Proteins placed by automatic annotation (unreviewed entries).

Member: preQ1 synthase (EC 1.7.1.13). Genes: queF (HF685_15040, A0A6H2DQK8)
  7-aminomethyl-7-carbaguanine + 2 NADP(+) = 7-cyano-7-carbaguanine + 2 NADPH + 3 H(+) [RHEA:13409]
Member: tRNA-guanosine(34) preQ1 transglycosylase (EC 2.4.2.29). Genes: tgt (HF685_08505, A0A6H2DNT0)
  7-aminomethyl-7-carbaguanine + guanosine(34) in tRNA = 7-aminomethyl-7-carbaguanosine(34) in tRNA + guanine [RHEA:24104]
Member: S-adenosylmethionine:tRNA ribosyltransferase-isomerase (EC 2.4.99.17). Genes: queA (HF685_08520, A0A6H2DKY0)
  7-aminomethyl-7-carbaguanosine(34) in tRNA + S-adenosyl-L-methionine = epoxyqueuosine(34) in tRNA + adenine + L-methionine + 2 H(+) [RHEA:32155]
Member: epoxyqueuosine reductase (EC 1.17.99.6). Genes: queG (HF685_13870, A0A6H2DPG9)
  epoxyqueuosine(34) in tRNA + AH2 = queuosine(34) in tRNA + A + H2O [RHEA:32159]

Pathway: tRNA-queuosine biosynthesis (trna modification) in Parasphingorhabdus halotolerans.
